CLEC4G
Organism: Callithrix jacchus

Receptors in cell-cell communication lists:
ENSCJAG00000015373: listed by ConnectomeDB2025; inferred from the human pair; PMID 24935926
LAG3: listed by ConnectomeDB2025; inferred from the human pair; PMID 24769443
TYROBP: listed by ConnectomeDB2025; inferred from the human pair; PMID 26943817